Exchange and demand reactions in Buchnera aphidicola BCifornacula
Subsystem of EMBL GEMs Buchnera aphidicola BCifornacula, a genome-scale metabolic model of Buchnera aphidicola BCifornacula. It holds 65 reactions.

Boundary reactions, extracellular space, both ways: H2O; Meso-2,6-Diaminoheptanedioate; H+; L-Leucine; 4-Hydroxy-L-threonine; Chloride; Acetaldehyde; Riboflavin; Ammonium; 2-Oxoglutarate; L-Glutamine; L-Serine; L-Arginine; AMP; Cys-Gly; Ornithine; L-Aspartate; Potassium; L-Proline; Beta-Alanine; Benzoate; Calcium; Citrate; Magnesium; Mn2+; Co2+; Zinc; Succinate; CMP; CO2; Coenzyme A; Cu2+; O2; L-Cystathionine; L-Glutamate; DTMP; Fe2+; Folate; Fumarate; D-Glucose 1-phosphate; Reduced glutathione; GMP; Hydrogen sulfide; L-Histidine; Hypoxanthine; Myo-Inositol; Lactose; L-Lactate; L-Lyxose; L-Methionine; Undecaprenyl-diphospho-N-acetylmuramoyl-(N-acetylglucosamine)-L-ala-D-glu-meso-2,6-diaminopimeloyl-D-ala-D-ala; NMN; Nitrite; Nitrate; (R)-Pantothenate; Sulfate; L-Tyrosine; Urea; Sulfur; Thiamin; Trimethylamine; Trimethylamine N-oxide; Tmp; Xanthosine.

Boundary reactions, cytosol, leaves the system: 5'-deoxyribose.